5-methoxycarbonylmethyl-2-thiouridine-tRNA biosynthesis in Apteryx mantelli

Class: tRNA modification. Proteins placed by automatic annotation (unreviewed entries).

Other members. Genes: ELP2 (A0A8B7JQ50)
